L-methionine biosynthesis via de novo pathway in Leptospira terpstrae serovar Hualin str. LT 11-33 = ATCC 700639

Class: Amino-acid biosynthesis. Proteins placed by automatic annotation (unreviewed entries).

Sub-pathway: L-homocysteine from O-succinyl-L-homoserine
Step 1 of 1. Genes: metZ (LEP1GSC203_0469, N1VU87)
  O-succinyl-L-homoserine + hydrogen sulfide = L-homocysteine + succinate [RHEA:27826]

Sub-pathway: L-homoserine from L-aspartate
Step 1 of 3: aspartate kinase (EC 2.7.2.4). Genes: LEP1GSC203_3106 (N1W0B3)
  L-aspartate + ATP = 4-phospho-L-aspartate + ADP [RHEA:23776]
Step 3 of 3: homoserine dehydrogenase (EC 1.1.1.3). Genes: LEP1GSC203_3227 (N1VZN1)
  L-homoserine + NADP(+) = L-aspartate 4-semialdehyde + NADPH + H(+) [RHEA:15761]

Sub-pathway: L-methionine from L-homocysteine (MetH route)
Step 1 of 1: methionine synthase (EC 2.1.1.13). Genes: metH (LEP1GSC203_0116, N1VMW7)
  (6S)-5-methyl-5,6,7,8-tetrahydrofolate + L-homocysteine = (6S)-5,6,7,8-tetrahydrofolate + L-methionine [RHEA:11172]

Sub-pathway: O-acetyl-L-homoserine from L-homoserine
Step 1 of 1: homoserine O-acetyltransferase (EC 2.3.1.31). Genes: metX (LEP1GSC203_1689, N1VVP6)
  L-homoserine + acetyl-CoA = O-acetyl-L-homoserine + CoA [RHEA:13701]

Not placed at a step:
Other members. Genes: asd (LEP1GSC203_0191, N1VRY6)
